Organism: Kineosporiaceae bacterium SCSIO 59966, genome GCA_020881835.1 (Actinomycetota); 8 of 10 orthologous groups of one pathway present.

- ThrA, Homoserine dehydrogenase (COG0460; EC 1.1.1.3): HJG43_10870 (UER54960.1, 450 aa)
- MetC, Cystathionine gamma-synthase (COG0626; EC 2.5.1.48): HJG43_04235 (UER53893.1, 379 aa), HJG43_10625 (UER54918.1, 409 aa), HJG43_11640 (UER55930.1, 391 aa)
- MET2, Homoserine O-acetyltransferase (COG2021; EC 2.3.1.31): HJG43_05300 (UER54057.1, 391 aa)
- MET17, O-acetylhomoserine sulfhydrylase (COG2873; EC 2.5.1.49): HJG43_05295 (UER54056.1, 439 aa)
- MetE, Methionine synthase II (cobalamin-independent) (COG0620; EC 2.1.1.14): HJG43_04075 (UER53867.1, 330 aa)
- MetH1, Methionine synthase I (cobalamin-dependent), methyltransferase domain (COG0646; EC 2.1.1.13): HJG43_07375 (UER54386.1, 1184 aa)
- MetH2, Methionine synthase I, cobalamin-binding domain (COG1410; EC 2.1.1.13): HJG43_07375 (UER54386.1, 1184 aa)
- MetK, S-adenosylmethionine synthetase (COG0192; EC 2.5.1.6): HJG43_06190 (UER54197.1, 420 aa)
Not found in this genome: MetA (COG1897), MetK2 (COG1812)

Pathway or system: Methionine biosynthesis.
